Organism: Gammaproteobacteria bacterium LSUCC0057. Proteins placed by automatic annotation (unreviewed entries).

Sub-pathway: 2-oxobutanoate from L-threonine
Step 1 of 1: threonine ammonia-lyase (EC 4.3.1.19). Genes: ilvA (E3W66_07315, A0A4Y8UGU3)
  L-threonine = 2-oxobutanoate + NH4(+) [RHEA:22108]

Sub-pathway: L-isoleucine from 2-oxobutanoate
Step 1 of 4: acetolactate synthase (EC 2.2.1.6). Genes: ilvN (E3W66_01530, A0A4Y8UIH9), E3W66_01525 (A0A4Y8UIK6)
  2 pyruvate + H(+) = (2S)-2-acetolactate + CO2 [RHEA:25249]
Step 2 of 4: ketol-acid reductoisomerase (NADP(+)) (EC 1.1.1.86); ketol-acid reductoisomerase [NAD(P)(+)] (EC 1.1.1.383). Genes: ilvC (E3W66_01535, A0A4Y8ULI6)
  (2R)-2,3-dihydroxy-3-methylbutanoate + NADP(+) = (2S)-2-acetolactate + NADPH + H(+) [RHEA:22068]
  (2R,3R)-2,3-dihydroxy-3-methylpentanoate + NADP(+) = (S)-2-ethyl-2-hydroxy-3-oxobutanoate + NADPH + H(+) [RHEA:13493]
Step 3 of 4: dihydroxy-acid dehydratase (EC 4.2.1.9). Genes: ilvD (E3W66_08900, A0A4Y8UIC4)
  (2R)-2,3-dihydroxy-3-methylbutanoate = 3-methyl-2-oxobutanoate + H2O [RHEA:24809]
  (2R,3R)-2,3-dihydroxy-3-methylpentanoate = (S)-3-methyl-2-oxopentanoate + H2O [RHEA:27694]
Step 3 of 4: dihydroxy-acid dehydratase (EC 4.2.1.9). Genes: ilvD (E3W66_06240, A0A4Y8UHN2)
  (2R,3R)-2,3-dihydroxy-3-methylpentanoate = (S)-3-methyl-2-oxopentanoate + H2O [RHEA:27694]
  (2R)-2,3-dihydroxy-3-methylbutanoate = 3-methyl-2-oxobutanoate + H2O [RHEA:24809]
Step 4 of 4: branched-chain-amino-acid transaminase (EC 2.6.1.42). Genes: ilvE (E3W66_06225, A0A4Y8ULC4)
  L-valine + 2-oxoglutarate = 3-methyl-2-oxobutanoate + L-glutamate [RHEA:24813]
  L-leucine + 2-oxoglutarate = 4-methyl-2-oxopentanoate + L-glutamate [RHEA:18321]
  L-isoleucine + 2-oxoglutarate = (S)-3-methyl-2-oxopentanoate + L-glutamate [RHEA:24801]

Pathway: L-isoleucine biosynthesis (amino-acid biosynthesis) in Gammaproteobacteria bacterium LSUCC0057.
